Arginine and proline metabolism in Kordia zhangzhouensis MCCC 1A00726
Subsystem of EMBL GEMs Kordia zhangzhouensis MCCC 1A00726, a genome-scale metabolic model of Kordia zhangzhouensis MCCC 1A00726. It holds 23 reactions and 20 genes.
The model file names no subsystems; reactions are grouped by the subsystem or pathway that their identifiers have in BiGG, VMH, KEGG or MetaCyc, so a group may be only a fragment of its pathway.

1. 4-aminobutyrate transaminase, EC 2.6.1.19
   4-Aminobutanoate + 2-Oxoglutarate -> L-Glutamate + Succinic semialdehyde  (cytosol)

2. N-acetylglutamate synthase, EC 2.3.1.1
   Acetyl-CoA + L-Glutamate -> N-Acetyl-L-glutamate + CoA + H+  (cytosol)
   Genes: WP_046743713.1

3. Acetylglutamate kinase, EC 2.7.2.8
   N-Acetyl-L-glutamate + ATP -> N-Acetyl-L-glutamyl 5-phosphate + ADP  (cytosol)
   Genes: WP_046743719.1

4. N-acetyl-g-glutamyl-phosphate reductase, EC 1.2.1.38
   N-Acetyl-L-glutamate 5-semialdehyde + NADP+ + Phosphate <-> N-Acetyl-L-glutamyl 5-phosphate + H+ + NADPH  (cytosol)
   Genes: WP_046743715.1

5. Acetylornithine transaminase, EC 2.6.1.11
   N2-Acetyl-L-ornithine + 2-Oxoglutarate <-> N-Acetyl-L-glutamate 5-semialdehyde + L-Glutamate  (cytosol)
   Genes: WP_046743717.1 or WP_046744213.1

6. N-acetylornithine deacetylase
   N-Acetyl-L-glutamate 5-semialdehyde + H2O -> Acetate + L-Glutamate 5-semialdehyde  (cytosol)
   Genes: WP_046743720.1

7. L-glutamate 5-semialdehyde dehydratase (spontaneous)
   L-Glutamate 5-semialdehyde -> 1-Pyrroline-5-carboxylate + H+ + H2O  (cytosol)
   Genes: none (spontaneous)

8. 1-pyrroline-5-carboxylate dehydrogenase, EC 1.5.1.12
   1-Pyrroline-5-carboxylate + 2 H2O + NAD+ -> L-Glutamate + H+ + NADH  (cytosol)
   Genes: WP_046743659.1 or WP_046745353.1 or WP_046745575.1

9. Pyrroline-5-carboxylate reductase, EC 1.5.1.2
   1-Pyrroline-5-carboxylate + 2 H+ + NADPH -> NADP+ + L-Proline  (cytosol)
   Genes: WP_046743716.1

10. Proline dehydrogenase, EC 1.5.99.8
   FAD + L-Proline -> 1-Pyrroline-5-carboxylate + FADH2 + H+  (cytosol)
   Genes: WP_046745353.1 or WP_046745575.1

11. Pyrroline-5-carboxylate reductase(nadh), EC 1.5.99.8
   1-Pyrroline-5-carboxylate + 2 H+ + NADH -> NAD+ + L-Proline  (cytosol)
   Genes: WP_046743716.1

12. Succinate-semialdehyde dehydrogenase (NAD), EC 1.2.1.24
   H2O + NAD+ + Succinic semialdehyde -> 2 H+ + NADH + Succinate  (cytosol)
   Genes: WP_046745353.1 or WP_046745637.1

13. Succinate-semialdehyde dehydrogenase (NADP), EC 1.2.1.79
   H2O + NADP+ + Succinic semialdehyde -> 2 H+ + NADPH + Succinate  (cytosol)
   Genes: WP_046745353.1 or WP_046745637.1

14. Acetylornithine deacetylase, EC 3.5.1.16
   N2-Acetyl-L-ornithine + H2O -> Acetate + Ornithine  (cytosol)
   Genes: WP_046743720.1

15. Ornithine carbamoyltransferase, EC 2.1.3.3
   Carbamoyl phosphate + Ornithine <-> L-Citrulline + H+ + Phosphate  (cytosol)
   Genes: WP_046743718.1

16. Argininosuccinate synthase, EC 6.3.4.5
   L-Aspartate + ATP + L-Citrulline -> AMP + N(omega)-(L-Arginino)succinate + H+ + Diphosphate  (cytosol)
   Genes: WP_046743714.1 or WP_046743721.1

17. Argininosuccinate lyase, EC 4.3.2.1
   N(omega)-(L-Arginino)succinate <-> L-Arginine + Fumarate  (cytosol)
   Genes: WP_046743721.1

18. Arginine decarboxylase, EC 4.1.1.19
   L-Arginine + H+ -> Agmatine + CO2  (cytosol)
   Genes: WP_046744515.1

19. Agmatinase, EC 3.5.3.11
   Agmatine + H2O -> Putrescine + Urea  (cytosol)
   Genes: WP_046744516.1

20. Putrescine Transaminase, EC 2.6.1.82
   2-Oxoglutarate + Putrescine -> 4-Aminobutanal + L-Glutamate  (cytosol)
   Genes: WP_046744213.1

21. Ornithine transaminase, EC 2.6.1.13
   2-Oxoglutarate + Ornithine -> L-Glutamate + L-Glutamate 5-semialdehyde  (cytosol)
   Genes: WP_046743717.1 or WP_046744213.1

22. Aminopeptidase (pro-gly)
   H2O + L-Prolinylglycine -> Glycine + L-Proline  (cytosol)
   Genes: WP_046744236.1 or WP_046744385.1

23. Carbamoyl-phosphate synthase (glutamine-hydrolysing), EC 6.3.5.5
   2 ATP + L-Glutamine + H2O + Bicarbonate -> 2 ADP + Carbamoyl phosphate + L-Glutamate + 2 H+ + Phosphate  (cytosol)
   Genes: WP_046744782.1 or WP_046745080.1 or (WP_046744782.1 and WP_046745080.1)